Clusters of the STRING functional association network
Organism: Nicotiana tabacum
Each line gives the genes, then the name.

LOC107764061, LOC107765875, LOC107769198, LOC107769761, LOC107774127, LOC107776529, LOC107786942, LOC107787606, LOC107792379, LOC107797165, LOC107799759, LOC107811643, LOC107815604, LOC107823907 -> Mixed, incl. AP endonuclease 1, binding site, and Protein MAINTENANCE OF MERISTEMS-like
LOC107765875, LOC107769761, LOC107786942, LOC107792379, LOC107797165, LOC107799759, LOC107811643 -> Mixed, incl. Protein MAINTENANCE OF MERISTEMS-like, and Zinc-binding in reverse transcriptase
LOC107780393, LOC107785380, LOC107807008, LOC107815343, LOC107830160 -> Reverse transcriptase (RNA-dependent DNA polymerase)
LOC107766299, LOC107766773, LOC107769774, LOC107772491, LOC107774272, LOC107776563, LOC107777722, LOC107781446, LOC107787452, LOC107789717, LOC107789956, LOC107792821, LOC107795054, LOC107796009, LOC107798779, LOC107799029, LOC107799271, LOC107801108, LOC107801798, LOC107802712, LOC107806117, LOC107806449, LOC107807651, LOC107810374, LOC107812151, LOC107812272, LOC107815689, LOC107819514, LOC107819669, LOC107820898, LOC107823341, LOC107825994, LOC107828545, LOC107829177, LOC107831999 -> Mixed, incl. BED zinc finger, and Zinc finger, BED-type
LOC107766773, LOC107769774, LOC107772491, LOC107774272, LOC107777722, LOC107781446, LOC107789717, LOC107795054, LOC107798779, LOC107799029, LOC107801108, LOC107802712, LOC107806117, LOC107806449, LOC107807651, LOC107810374, LOC107812151, LOC107815689, LOC107819514, LOC107819669, LOC107820898, LOC107823341, LOC107825994, LOC107828545, LOC107829177, LOC107831999 -> Mixed, incl. Zinc finger, BED-type, and Ty3 transposon capsid-like protein
LOC107769774, LOC107772491, LOC107774272, LOC107777722, LOC107795054, LOC107801108, LOC107806117, LOC107807651, LOC107810374, LOC107815689, LOC107819514, LOC107819669, LOC107820898, LOC107823341, LOC107825994, LOC107828545, LOC107829177, LOC107831999 -> Mixed, incl. BED zinc finger, and Ty3 transposon capsid-like protein
LOC107769774, LOC107772491, LOC107777722, LOC107806117, LOC107807651, LOC107815689, LOC107819514, LOC107819669, LOC107820898, LOC107823341, LOC107825994, LOC107828545 -> Mixed, incl. Zinc finger, BED-type, and Zinc-binding in reverse transcriptase
LOC107772491, LOC107807651, LOC107819514, LOC107819669, LOC107823341, LOC107825994, LOC107828545 -> Zinc finger, BED-type, and Zinc-binding in reverse transcriptase
LOC107774272, LOC107795054, LOC107801108, LOC107810374, LOC107829177, LOC107831999 -> Mixed, incl. BED zinc finger, and Ty3 transposon capsid-like protein
LOC107781446, LOC107789717, LOC107798779, LOC107799029, LOC107802712, LOC107806449 -> Mixed, incl. Zinc finger, BED-type, and Domain of unknown function (DUF4413)
LOC107759125, LOC107759617, LOC107759702, LOC107762310, LOC107763766, LOC107767550, LOC107770853, LOC107774130, LOC107775328, LOC107775781, LOC107775864, LOC107777567, LOC107779874, LOC107782897, LOC107784599, LOC107788337, LOC107791441, LOC107791454, LOC107794354, LOC107796602, LOC107798376, LOC107800056, LOC107800304, LOC107803158, LOC107804381, LOC107804398, LOC107805467, LOC107808568, LOC107810829, LOC107813637, LOC107816187, LOC107817888, LOC107820137, LOC107821289, LOC107822176, LOC107822568, LOC107824388, LOC107825858, LOC107828687, LOC107829560, LOC107831369, LOC107831774, LOC107831903, LOC107832705 -> Mixed, incl. Transcription export complex, and Chromatin target of PRMT1 protein, C-terminal
LOC107766299, LOC107776563, LOC107789956, LOC107796009, LOC107799271, LOC107812272 -> Mixed, incl. BED zinc finger, and GDSL-like Lipase/Acylhydrolase
LOC107761310, LOC107761818, LOC107762280, LOC107763663, LOC107764690, LOC107765891, LOC107767542, LOC107771519, LOC107777227, LOC107777316, LOC107777904, LOC107778864, LOC107780002, LOC107780036, LOC107780471, LOC107781490, LOC107783641, LOC107785556, LOC107788569, LOC107788752, LOC107788979, LOC107789489, LOC107791343, LOC107793278, LOC107796776, LOC107799301, LOC107800899, LOC107801074, LOC107805344, LOC107809322, LOC107810288, LOC107813828, LOC107815606, LOC107817279, LOC107818004, LOC107822677, LOC107823855, LOC107823967, LOC107827483, LOC107830852, LOC107832331, LOC107832679, WREBP-2 -> Mixed, incl. Harbinger transposase-derived nuclease domain, and Myb/SANT-like domain
LOC107761310, LOC107761818, LOC107762280, LOC107763663, LOC107764690, LOC107767542, LOC107771519, LOC107777227, LOC107777316, LOC107780036, LOC107780471, LOC107781490, LOC107788569, LOC107788752, LOC107788979, LOC107789489, LOC107791343, LOC107793278, LOC107796776, LOC107799301, LOC107800899, LOC107805344, LOC107809322, LOC107813828, LOC107815606, LOC107817279, LOC107818004, LOC107822677, LOC107823855, LOC107827483, LOC107830852, LOC107832331, LOC107832679, WREBP-2 -> Mixed, incl. Harbinger transposase-derived nuclease domain, and PcG protein complex
LOC107761310, LOC107761818, LOC107762280, LOC107763663, LOC107764690, LOC107767542, LOC107771519, LOC107777316, LOC107780471, LOC107781490, LOC107788569, LOC107788752, LOC107789489, LOC107791343, LOC107796776, LOC107799301, LOC107805344, LOC107809322, LOC107813828, LOC107815606, LOC107823855, LOC107827483, LOC107830852, LOC107832331, LOC107832679, WREBP-2 -> Harbinger transposase-derived nuclease domain, and PcG protein complex
LOC107761310, LOC107761818, LOC107762280, LOC107763663, LOC107764690, LOC107771519, LOC107777316, LOC107780471, LOC107781490, LOC107788569, LOC107789489, LOC107796776, LOC107799301, LOC107805344, LOC107809322, LOC107823855, LOC107830852, LOC107832331, LOC107832679, WREBP-2 -> Mixed, incl. PRC1 complex, and Harbinger transposase-derived nuclease domain
LOC107761310, LOC107761818, LOC107763663, LOC107777316, LOC107788569, LOC107789489, LOC107796776, LOC107799301, LOC107805344, LOC107823855 -> Mixed, incl. Harbinger transposase-derived nuclease domain, and poly(U) RNA binding
LOC107761310, LOC107763663, LOC107788569, LOC107789489, LOC107799301 -> Harbinger transposase-derived nuclease domain, and Cytochrome P450, E-class, group IV
LOC107759125, LOC107759617, LOC107759702, LOC107762310, LOC107763766, LOC107767550, LOC107770853, LOC107774130, LOC107775328, LOC107775781, LOC107775864, LOC107777567, LOC107779874, LOC107782897, LOC107784599, LOC107788337, LOC107791441, LOC107794354, LOC107796602, LOC107798376, LOC107800056, LOC107800304, LOC107803158, LOC107804381, LOC107804398, LOC107805467, LOC107808568, LOC107810829, LOC107813637, LOC107816187, LOC107817888, LOC107822176, LOC107822568, LOC107824388, LOC107825858, LOC107828687, LOC107829560, LOC107831903, LOC107832705 -> Transcription export complex, and Chromatin target of PRMT1 protein, C-terminal
LOC107764690, LOC107780471, LOC107781490, LOC107830852, LOC107832679 -> PRC1 complex
LOC107767542, LOC107788752, LOC107791343, LOC107813828, LOC107815606 -> Mixed, incl. Detection of mechanical stimulus, and Calcium-binding protein KIC/PBP1/KRP1
LOC107759125, LOC107759617, LOC107759702, LOC107762310, LOC107763766, LOC107770853, LOC107774130, LOC107775328, LOC107775781, LOC107775864, LOC107777567, LOC107782897, LOC107784599, LOC107788337, LOC107791441, LOC107794354, LOC107796602, LOC107798376, LOC107800056, LOC107800304, LOC107803158, LOC107804381, LOC107804398, LOC107808568, LOC107816187, LOC107817888, LOC107822176, LOC107822568, LOC107824388, LOC107825858, LOC107828687, LOC107829560, LOC107831903, LOC107832705 -> Transcription export complex, and Chromatin target of PRMT1 protein, C-terminal
LOC107777227, LOC107780036, LOC107788979, LOC107800899, LOC107818004, LOC107822677 -> DDE transposase sub-family, and S-receptor-like serine/threonine-protein kinase
LOC107759125, LOC107759617, LOC107759702, LOC107763766, LOC107770853, LOC107775328, LOC107775864, LOC107777567, LOC107782897, LOC107784599, LOC107788337, LOC107791441, LOC107794354, LOC107798376, LOC107803158, LOC107804381, LOC107804398, LOC107808568, LOC107816187, LOC107822176, LOC107822568, LOC107824388, LOC107825858, LOC107828687, LOC107829560, LOC107831903, LOC107832705 -> Transcription export complex, and THO complex subunit 6
LOC107777904, LOC107778864, LOC107783641, LOC107785556, LOC107801074, LOC107823967 -> Myb/SANT-like domain, and Harbinger transposase-derived nuclease domain
LOC107759125, LOC107759617, LOC107775328, LOC107775864, LOC107777567, LOC107784599, LOC107788337, LOC107791441, LOC107794354, LOC107798376, LOC107803158, LOC107804381, LOC107804398, LOC107816187, LOC107822176, LOC107822568, LOC107824388, LOC107825858, LOC107828687, LOC107829560, LOC107831903, LOC107832705 -> Transcription export complex
LOC107759125, LOC107759617, LOC107775328, LOC107775864, LOC107777567, LOC107784599, LOC107788337, LOC107791441, LOC107794354, LOC107803158, LOC107822176, LOC107822568, LOC107824388, LOC107825858, LOC107828687, LOC107831903, LOC107832705 -> Transcription export complex
LOC107759617, LOC107775328, LOC107775864, LOC107777567, LOC107784599, LOC107788337, LOC107822176, LOC107824388, LOC107825858, LOC107828687, LOC107832705 -> Transcription export complex
LOC107759617, LOC107775864, LOC107784599, LOC107822176, LOC107825858, LOC107828687 -> Transcription export complex
LOC107761989, LOC107762598, LOC107766575, LOC107771825, LOC107771824, LOC107772737, LOC107774481, LOC107778261, LOC107780237, LOC107783232, LOC107783948, LOC107786293, LOC107786886, LOC107790553, LOC107790608, LOC107790877, LOC107793607, LOC107796554, LOC107796555, LOC107796962, LOC107801703, LOC107802872, LOC107802873, LOC107804480, LOC107807033, LOC107807093, LOC107807843, LOC107808937, LOC107809212, LOC107810137, LOC107810561, LOC107812211, LOC107812669, LOC107812911, LOC107815519, LOC107816000, LOC107817779, LOC107818060, LOC107818663, LOC107820982, LOC107821021, LOC107822376, LOC107823980, LOC107825225, LOC107825741, LOC107828992, LOC107832190 -> Domain of unknown function DUF4371, and hAT family C-terminal dimerisation region
LOC107761989, LOC107762598, LOC107766575, LOC107771825, LOC107771824, LOC107772737, LOC107778261, LOC107780237, LOC107783232, LOC107783948, LOC107786293, LOC107786886, LOC107790553, LOC107790877, LOC107793607, LOC107796554, LOC107796555, LOC107796962, LOC107801703, LOC107802872, LOC107802873, LOC107804480, LOC107807033, LOC107807093, LOC107807843, LOC107808937, LOC107809212, LOC107810137, LOC107812211, LOC107812669, LOC107812911, LOC107816000, LOC107818060, LOC107818663, LOC107820982, LOC107821021, LOC107822376, LOC107823980, LOC107825225, LOC107825741, LOC107832190 -> Domain of unknown function DUF4371, and hAT family C-terminal dimerisation region
LOC107761989, LOC107762598, LOC107766575, LOC107771825, LOC107772737, LOC107778261, LOC107780237, LOC107783232, LOC107786293, LOC107786886, LOC107790553, LOC107790877, LOC107793607, LOC107796554, LOC107796962, LOC107801703, LOC107802872, LOC107802873, LOC107807033, LOC107807093, LOC107808937, LOC107810137, LOC107812669, LOC107818060, LOC107821021, LOC107822376, LOC107823980, LOC107825225, LOC107825741, LOC107832190 -> Domain of unknown function DUF4371, and hAT family C-terminal dimerisation region
LOC107761989, LOC107762598, LOC107766575, LOC107780237, LOC107783232, LOC107786886, LOC107790553, LOC107790877, LOC107793607, LOC107796554, LOC107796962, LOC107801703, LOC107802872, LOC107807093, LOC107808937, LOC107812669, LOC107818060, LOC107823980, LOC107825225, LOC107825741, LOC107832190 -> Mixed, incl. Zinc finger, TTF-type, and Domain of unknown function (DUF4371)
LOC107766575, LOC107780237, LOC107783232, LOC107786886, LOC107790877, LOC107793607, LOC107801703, LOC107807093, LOC107808937, LOC107818060, LOC107823980, LOC107825741 -> Domain of unknown function DUF4371, and hAT family C-terminal dimerisation region
LOC107780237, LOC107786886, LOC107790877, LOC107793607, LOC107807093, LOC107808937 -> Zinc finger, TTF-type, and Domain of unknown function DUF4371
LOC107761989, LOC107802872, LOC107812669, LOC107825225, LOC107832190 -> Zinc finger, TTF-type, and Domain of unknown function (DUF4371)
LOC107771825, LOC107778261, LOC107802873, LOC107810137, LOC107822376 -> Domain of unknown function DUF4371, and hAT family C-terminal dimerisation region
LOC107771824, LOC107783948, LOC107796555, LOC107804480, LOC107807843, LOC107809212, LOC107812211, LOC107812911, LOC107816000, LOC107818663, LOC107820982 -> Mixed, incl. Domain of unknown function (DUF4371), and Zinc finger, TTF-type
LOC107783948, LOC107796555, LOC107816000, LOC107818663, LOC107820982 -> Domain of unknown function (DUF4371), and hAT family C-terminal dimerisation region
LOC107775328, LOC107777567, LOC107788337, LOC107824388, LOC107832705 -> Transcription export complex
